Organism: Clostridium fessum. Proteins placed by automatic annotation (unreviewed entries).

Sub-pathway: L-asparagine from L-aspartate (ammonia route)
Step 1 of 1: aspartate--ammonia ligase (EC 6.3.1.1). Genes: asnA (C7U56_00290, A0A2T3FT52)
  L-aspartate + NH4(+) + ATP = L-asparagine + AMP + diphosphate + H(+) [RHEA:11372]

Pathway: L-asparagine biosynthesis (amino-acid biosynthesis) in Clostridium fessum.
